MapMan bin: Carbohydrate metabolism > fermentation > acetic acid biosynthesis
Species: Zea mays
Database: MapMan bin assignment (PLAZA 5.0)
Identifier: 3.11.1
Parent bin: Carbohydrate metabolism > fermentation
Child terms with annotated genes: Carbohydrate metabolism > fermentation > acetic acid biosynthesis > pyruvate decarboxylase (PDC) (4); Carbohydrate metabolism > fermentation > acetic acid biosynthesis > alcohol dehydrogenase (ADH) (2); Carbohydrate metabolism > fermentation > acetic acid biosynthesis > aldehyde dehydrogenase (ALDH2B) (2)

Carbohydrate metabolism > fermentation > acetic acid biosynthesis > pyruvate decarboxylase (PDC) (4):
- LOC103634444 (pyruvate decarboxylase 3)
- LOC541919 (pyruvate decarboxylase 3)
- LOC542376 (pyruvate decarboxylase 1)
- LOC542651 (pyruvate decarboxylase)

Carbohydrate metabolism > fermentation > acetic acid biosynthesis > alcohol dehydrogenase (ADH) (2):
LOC542363 LOC542364

Carbohydrate metabolism > fermentation > acetic acid biosynthesis > aldehyde dehydrogenase (ALDH2B) (2):
- LOC542567 (aldehyde dehydrogenase 2)
- LOC732806 (restorer of fertility 2)
